Purine nucleoside salvage in Nostocoides jenkinsii Ben 74

Class: Purine metabolism. Proteins placed by automatic annotation (unreviewed entries).

Member: purine-nucleoside phosphorylase (EC 2.4.2.1). Genes: BN13_560004 (A0A077MFP2)
  a purine D-ribonucleoside + phosphate = a purine nucleobase + alpha-D-ribose 1-phosphate [RHEA:19805]
Member: purine-nucleoside phosphorylase (EC 2.4.2.1). Genes: punA (BN13_150001, A0A077M8B9)
  a purine 2'-deoxy-D-ribonucleoside + phosphate = a purine nucleobase + 2-deoxy-alpha-D-ribose 1-phosphate [RHEA:36431]
